Phosphatidylethanolamine biosynthesis in Letharia columbiana

Class: Phospholipid metabolism. Proteins placed by automatic annotation (unreviewed entries).

Sub-pathway: phosphatidylethanolamine from CDP-diacylglycerol
Step 1 of 2: CDP-diacylglycerol--serine O-phosphatidyltransferase (EC 2.7.8.8). Genes: HO173_001066 (A0A8H6G6C4)
  a CDP-1,2-diacyl-sn-glycerol + L-serine = a 1,2-diacyl-sn-glycero-3-phospho-L-serine + CMP + H(+) [RHEA:16913]
Step 2 of 2: phosphatidylserine decarboxylase (EC 4.1.1.65). Genes: PSD1 (HO173_013351, A0A8H6FCQ6), PSD2 (HO173_009023, A0A8H6L2A0), PSD1 (HO173_003465, A0A8H6L7L0)
  a 1,2-diacyl-sn-glycero-3-phospho-L-serine + H(+) = a 1,2-diacyl-sn-glycero-3-phosphoethanolamine + CO2 [RHEA:20828]

Not placed at a step:
Other members. Genes: HO173_011411 (A0A8H6FJ63), HO173_008293 (A0A8H6FRK4)
